Pathway: Mismatch repair - Thermoanaerobacter sp. X514
KEGG pathway tex03430
Organism: Thermoanaerobacter sp. X514 (Prokaryotes > Bacteria > Clostridia > Thermoanaerobacter)
The steps and any description are KEGG's general ones. This genome's genes are matched to them by orthology.
Class: Genetic Information Processing > Replication and repair

DNA mismatch repair (MMR) is a highly conserved biological pathway that plays a key role in maintaining genomic stability. MMR corrects DNA mismatches generated during DNA replication, thereby preventing mutations from becoming permanent in dividing cells. MMR also suppresses homologous recombination and was recently shown to play a role in DNA damage signaling. Defects in MMR are associated with genome-wide instability, predisposition to certain types of cancer including HNPCC, resistance to certain chemotherapeutic agents, and abnormalities in meiosis and sterility in mammalian systems. The Escherichia coli MMR pathway has been extensively studied and is well characterized. In E. coli, the mismatch-activated MutS-MutL-ATP complex licenses MutH to incise the nearest unmethylated GATC sequence. UvrD and an exonuclease generate a gap. This gap is filled by pol III and DNA ligase. The GATC sites are then methylated by Dam. Several human MMR proteins have been identified based on their homology to E. coli MMR proteins. These include human homologs of MutS and MutL. Although E. coli MutS and MutL proteins are homodimers, human MutS and MutL homologs are heterodimers. The role of hemimethylated dGATC sites as a signal for strand discrimination is not conserved from E. coli to human. Human MMR is presumed to be nick-directed in vivo, and is thought to discriminate daughter and template strands using a strand-specific nick.

Genes:
Teth514_1611: DNA mismatch repair protein MutS [K03555]
Teth514_2046: MutS2 family protein [K07456]
Teth514_1612: DNA mismatch repair protein MutL [K03572]
Teth514_0537: ATP-dependent DNA helicase PcrA [K03657; EC 5.6.2.4]
Teth514_1536: exodeoxyribonuclease VII, large subunit [K03601; EC 3.1.11.6]
Teth514_1537: exodeoxyribonuclease VII, small subunit [K03602; EC 3.1.11.6]
Teth514_1465: single-stranded-DNA-specific exonuclease RecJ [K07462; EC 3.1.-.-]
Teth514_2393: single-strand binding protein [K03111]
Teth514_1192: DNA polymerase III, alpha subunit [K02337; EC 2.7.7.7]
Teth514_1650: DNA polymerase III, alpha subunit [K03763; EC 2.7.7.7]
Teth514_0002: DNA polymerase III, beta subunit [K02338; EC 2.7.7.7]
Teth514_0033: DNA polymerase III, subunits gamma and tau [K02343; EC 2.7.7.7]
Teth514_2091: DNA polymerase III, delta subunit [K02340; EC 2.7.7.7]
Teth514_0056: DNA polymerase III, delta prime subunit [K02341; EC 2.7.7.7]
Teth514_0538: DNA ligase, NAD-dependent [K01972; EC 6.5.1.2]
Teth514_0458: DNA adenine methylase [K06223; EC 2.1.1.72]
